Organism: Brassica rapa
Source: PlantRegMap (part 1 of 2)
Method: promoter motif matches that lie in conserved elements or pass the FunTFBS conservation filter

Targets with a functional binding site (FunTFBS) (524):
LOC103827608, LOC103827626, LOC103827648, LOC103828276, LOC103828343, LOC103828393, LOC103828420, LOC103828455, LOC103828592, LOC103828733, LOC103828995, LOC103829086, LOC103829119, LOC103829125, LOC103829139, LOC103829201, LOC103829518, LOC103829527, LOC103829530, LOC103829609, LOC103829668, LOC103829691, LOC103829841, LOC103829903, LOC103830052,
LOC103830295, LOC103830608, LOC103831287, LOC103831411, LOC103831453, LOC103831530, LOC103831542, LOC103831544, LOC103831720, LOC103831793, LOC103831796, LOC103831860, LOC103831868, LOC103832043, LOC103832060, LOC103832092, LOC103832177, LOC103832511, LOC103832527, LOC103832556, LOC103832557, LOC103832837, LOC103832839, LOC103832847, LOC103832858,
LOC103832884, LOC103832949, LOC103833399, LOC103833675, LOC103833699, LOC103833739, LOC103833827, LOC103833828, LOC103833903, LOC103833911, LOC103834101, LOC103834156, LOC103834426, LOC103834441, LOC103834476, LOC103834532, LOC103834620, LOC103834625, LOC103834858, LOC103834876, LOC103834935, LOC103835013, LOC103835112, LOC103835204, LOC103835288,
LOC103835372, LOC103835398, LOC103835618, LOC103835626, LOC103835821, LOC103836190, LOC103836205, LOC103836396, LOC103836455, LOC103836512, LOC103836514, LOC103836636, LOC103836659, LOC103836668, LOC103836669, LOC103836818, LOC103836897, LOC103836977, LOC103836990, LOC103836991, LOC103837111, LOC103837187, LOC103837217, LOC103837476, LOC103837477,
LOC103837540, LOC103837741, LOC103837868, LOC103838116, LOC103838234, LOC103838310, LOC103838559, LOC103838652, LOC103838786, LOC103839029, LOC103839034, LOC103839067, LOC103839096, LOC103839144, LOC103839234, LOC103839501, LOC103839511, LOC103839622, LOC103839689, LOC103839702, LOC103840066, LOC103840067, LOC103840165, LOC103840211, LOC103840525,
LOC103840828, LOC103840891, LOC103841131, LOC103841141, LOC103841194, LOC103841391, LOC103841503, LOC103841661, LOC103841727, LOC103841897, LOC103842090, LOC103842188, LOC103842244, LOC103842298, LOC103842306, LOC103842355, LOC103842441, LOC103842575, LOC103842689, LOC103842690, LOC103842774, LOC103842855, LOC103842879, LOC103842881, LOC103842981,
LOC103842984, LOC103843008, LOC103843016, LOC103843213, LOC103843337, LOC103843434, LOC103843500, LOC103843518, LOC103843519, LOC103843541, LOC103843649, LOC103843706, LOC103843721, LOC103843958, LOC103844196, LOC103844259, LOC103844331, LOC103844447, LOC103844558, LOC103844603, LOC103844776, LOC103845047, LOC103845117, LOC103845130, LOC103845174,
LOC103845246, LOC103845271, LOC103845327, LOC103845414, LOC103845657, LOC103845772, LOC103845777, LOC103846022, LOC103846098, LOC103846211, LOC103846352, LOC103846430, LOC103846816, LOC103846817, LOC103846891, LOC103846892, LOC103846904, LOC103846906, LOC103846968, LOC103847001, LOC103847119, LOC103847180, LOC103847268, LOC103847329, LOC103847331,
LOC103847442, LOC103847452, LOC103847508, LOC103847552, LOC103847555, LOC103847575, LOC103847588, LOC103847659, LOC103847690, LOC103848166, LOC103848180, LOC103848582, LOC103848598, LOC103848947, LOC103849064, LOC103849117, LOC103849190, LOC103849197, LOC103849290, LOC103849448, LOC103849548, LOC103849596, LOC103849665, LOC103849720, LOC103849728,
LOC103849809, LOC103849811, LOC103849859, LOC103849863, LOC103850078, LOC103850342, LOC103850513, LOC103850749, LOC103850859, LOC103850893, LOC103850953, LOC103851009, LOC103851137, LOC103851299, LOC103851385, LOC103851388, LOC103851486, LOC103851488, LOC103851531, LOC103851636, LOC103851721, LOC103851724, LOC103851725, LOC103851768, LOC103851782,
LOC103851882, LOC103852660, LOC103852670, LOC103852684, LOC103852823, LOC103853018, LOC103853121, LOC103853382, LOC103853487, LOC103853496, LOC103853538, LOC103853641, LOC103853757, LOC103853829, LOC103853831, LOC103853865, LOC103853946, LOC103853997, LOC103854114, LOC103854206, LOC103854266, LOC103854344, LOC103854427, LOC103854435, LOC103854582,
LOC103854982, LOC103855090, LOC103855131, LOC103855198, LOC103855205, LOC103855214, LOC103855217, LOC103855225, LOC103855296, LOC103855349, LOC103855393, LOC103855412, LOC103855413, LOC103855455, LOC103855458, LOC103855517, LOC103855570, LOC103855651, LOC103855656, LOC103855787, LOC103855793, LOC103855911, LOC103856349, LOC103856361, LOC103856362,
LOC103856405, LOC103856434, LOC103856459, LOC103856689, LOC103856694, LOC103856715, LOC103856717, LOC103856952, LOC103857128, LOC103857134, LOC103857200, LOC103857201, LOC103857241, LOC103857242, LOC103857243, LOC103857489, LOC103857555, LOC103857702, LOC103857755, LOC103858035, LOC103858052, LOC103858071, LOC103858120, LOC103858123, LOC103858198,
LOC103858240, LOC103858385, LOC103858427, LOC103858470, LOC103858562, LOC103858700, LOC103858739, LOC103858749, LOC103858779, LOC103858889, LOC103858892, LOC103859040, LOC103859086, LOC103859166, LOC103859167, LOC103859264, LOC103859358, LOC103859388, LOC103859633, LOC103859787, LOC103859825, LOC103859830, LOC103859886, LOC103859887, LOC103860084,
LOC103860413, LOC103860538, LOC103860540, LOC103860557, LOC103860558, LOC103860646, LOC103860749, LOC103861037, LOC103861421, LOC103861486, LOC103861893, LOC103861911, LOC103861913, LOC103861997, LOC103862208, LOC103862248, LOC103862272, LOC103862299, LOC103862420, LOC103862582, LOC103862737, LOC103862746, LOC103862788, LOC103862960, LOC103863298,
LOC103863467, LOC103863577, LOC103863604, LOC103863685, LOC103863689, LOC103863997, LOC103864088, LOC103864156, LOC103864263, LOC103864286, LOC103864337, LOC103864460, LOC103864501, LOC103864688, LOC103864916, LOC103865019, LOC103865045, LOC103865431, LOC103865527, LOC103865564, LOC103865591, LOC103865677, LOC103865728, LOC103865863, LOC103866049,
LOC103866095, LOC103866208, LOC103866217, LOC103866233, LOC103866234, LOC103866346, LOC103866347, LOC103866451, LOC103866471, LOC103866484, LOC103866504, LOC103866624, LOC103866682, LOC103866700, LOC103866806, LOC103867155, LOC103867212, LOC103867243, LOC103867345, LOC103867565, LOC103867594, LOC103867596, LOC103867599, LOC103867665, LOC103867948,
LOC103868098, LOC103868191, LOC103868259, LOC103868378, LOC103868483, LOC103868496, LOC103868560, LOC103868617, LOC103868618, LOC103868784, LOC103868872, LOC103868920, LOC103868951, LOC103869007, LOC103869042, LOC103869046, LOC103869103, LOC103869265, LOC103869601, LOC103869626, LOC103869664, LOC103869709, LOC103869718, LOC103869795, LOC103869826,
LOC103870011, LOC103870104, LOC103870197, LOC103870293, LOC103870366, LOC103870376, LOC103870425, LOC103870427, LOC103870442, LOC103870456, LOC103870468, LOC103870481, LOC103870485, LOC103870491, LOC103870525, LOC103870527, LOC103870528, LOC103870661, LOC103870662, LOC103870682, LOC103870739, LOC103871000, LOC103871020, LOC103871053, LOC103871228,
LOC103871417, LOC103871418, LOC103871526, LOC103871527, LOC103871591, LOC103871797, LOC103871799, LOC103871852, LOC103871868, LOC103871921, LOC103872031, LOC103872080, LOC103872082, LOC103872390, LOC103872500, LOC103872588, LOC103872788, LOC103872970, LOC103873201, LOC103873452, LOC103873700, LOC103873714, LOC103873938, LOC103874240, LOC103874316,
LOC103874464, LOC103874604, LOC103874699, LOC103874721, LOC103874751, LOC103874766, LOC103874814, LOC103874836, LOC103874901, LOC103875248, LOC103875259, LOC103875325, TRNAA-CGC, TRNAC-GCA, TRNAG-CCC, TRNAK-UUU, TRNAL-CAG, TRNAM-CAU, TRNAN-GUU, TRNAS-CGA, TRNAS-GCU, TRNAV-AAC, TRNAV-UAC, TRNAW-CCA

Targets with a motif in a conserved element (2032):
LOC103827520, LOC103827529, LOC103827597, LOC103827600, LOC103827611, LOC103827616, LOC103827664, LOC103827675, LOC103827676, LOC103827685, LOC103827714, LOC103827735, LOC103827741, LOC103827745, LOC103827753, LOC103827790, LOC103827802, LOC103827803, LOC103827829, LOC103827837, LOC103827883, LOC103827885, LOC103827950, LOC103827954, LOC103827991,
LOC103828023, LOC103828051, LOC103828059, LOC103828081, LOC103828093, LOC103828105, LOC103828109, LOC103828137, LOC103828142, LOC103828169, LOC103828172, LOC103828213, LOC103828365, LOC103828477, LOC103828498, LOC103828507, LOC103828510, LOC103828547, LOC103828556, LOC103828558, LOC103828579, LOC103828625, LOC103828756, LOC103828793, LOC103828821,
LOC103828829, LOC103828836, LOC103828846, LOC103828920, LOC103828964, LOC103828980, LOC103829004, LOC103829051, LOC103829055, LOC103829063, LOC103829081, LOC103829085, LOC103829112, LOC103829116, LOC103829151, LOC103829156, LOC103829188, LOC103829196, LOC103829205, LOC103829277, LOC103829295, LOC103829319, LOC103829334, LOC103829359, LOC103829368,
LOC103829381, LOC103829469, LOC103829500, LOC103829517, LOC103829545, LOC103829558, LOC103829574, LOC103829648, LOC103829671, LOC103829741, LOC103829810, LOC103829864, LOC103829910, LOC103829941, LOC103829942, LOC103829960, LOC103829976, LOC103830079, LOC103830102, LOC103830126, LOC103830141, LOC103830163, LOC103830178, LOC103830233, LOC103830273,
LOC103830281, LOC103830284, LOC103830303, LOC103830307, LOC103830329, LOC103830343, LOC103830346, LOC103830370, LOC103830395, LOC103830397, LOC103830398, LOC103830399, LOC103830430, LOC103830437, LOC103830444, LOC103830476, LOC103830478, LOC103830479, LOC103830492, LOC103830497, LOC103830504, LOC103830511, LOC103830543, LOC103830578, LOC103830590,
LOC103830622, LOC103830632, LOC103830654, LOC103830723, LOC103830728, LOC103830753, LOC103830761, LOC103830764, LOC103830766, LOC103830806, LOC103830808, LOC103830832, LOC103830834, LOC103830856, LOC103830860, LOC103830872, LOC103830879, LOC103830880, LOC103830933, LOC103830951, LOC103830982, LOC103830987, LOC103831019, LOC103831034, LOC103831035,
LOC103831053, LOC103831066, LOC103831067, LOC103831089, LOC103831094, LOC103831107, LOC103831116, LOC103831133, LOC103831152, LOC103831153, LOC103831165, LOC103831170, LOC103831244, LOC103831299, LOC103831330, LOC103831331, LOC103831356, LOC103831403, LOC103831429, LOC103831501, LOC103831511, LOC103831546, LOC103831557, LOC103831560, LOC103831575,
LOC103831594, LOC103831595, LOC103831596, LOC103831648, LOC103831655, LOC103831658, LOC103831683, LOC103831687, LOC103831688, LOC103831693, LOC103831697, LOC103831728, LOC103831753, LOC103831756, LOC103831764, LOC103831819, LOC103831845, LOC103831863, LOC103831880, LOC103831927, LOC103831978, LOC103832013, LOC103832015, LOC103832016, LOC103832036,
LOC103832087, LOC103832115, LOC103832118, LOC103832131, LOC103832170, LOC103832190, LOC103832206, LOC103832216, LOC103832225, LOC103832226, LOC103832244, LOC103832258, LOC103832276, LOC103832342, LOC103832348, LOC103832353, LOC103832365, LOC103832366, LOC103832375, LOC103832397, LOC103832398, LOC103832461, LOC103832463, LOC103832468, LOC103832474,
LOC103832479, LOC103832560, LOC103832588, LOC103832610, LOC103832713, LOC103832747, LOC103832766, LOC103832768, LOC103832772, LOC103832834, LOC103832842, LOC103832873, LOC103832876, LOC103832947, LOC103832950, LOC103832970, LOC103833079, LOC103833103, LOC103833166, LOC103833187, LOC103833190, LOC103833203, LOC103833297, LOC103833316, LOC103833420,
LOC103833541, LOC103833554, LOC103833639, LOC103833745, LOC103833789, LOC103833810, LOC103833834, LOC103833848, LOC103833910, LOC103833930, LOC103833979, LOC103833993, LOC103834005, LOC103834037, LOC103834075, LOC103834128, LOC103834139, LOC103834209, LOC103834220, LOC103834253, LOC103834312, LOC103834335, LOC103834396, LOC103834413, LOC103834523,
LOC103834543, LOC103834567, LOC103834611, LOC103834622, LOC103834649, LOC103834664, LOC103834696, LOC103834709, LOC103834718, LOC103834818, LOC103834833, LOC103834843, LOC103834884, LOC103834934, LOC103834944, LOC103834945, LOC103834960, LOC103834981, LOC103835091, LOC103835101, LOC103835147, LOC103835155, LOC103835181, LOC103835208, LOC103835209,
LOC103835303, LOC103835311, LOC103835314, LOC103835339, LOC103835373, LOC103835390, LOC103835393, LOC103835396, LOC103835400, LOC103835470, LOC103835476, LOC103835526, LOC103835566, LOC103835666, LOC103835673, LOC103835739, LOC103835740, LOC103835762, LOC103835775, LOC103835800, LOC103835831, LOC103835842, LOC103835892, LOC103835899, LOC103835901,
LOC103835923, LOC103835935, LOC103835965, LOC103835967, LOC103835988, LOC103836005, LOC103836011, LOC103836016, LOC103836038, LOC103836044, LOC103836051, LOC103836060, LOC103836068, LOC103836078, LOC103836109, LOC103836133, LOC103836177, LOC103836198, LOC103836230, LOC103836249, LOC103836282, LOC103836284, LOC103836387, LOC103836403, LOC103836440,
LOC103836457, LOC103836467, LOC103836498, LOC103836599, LOC103836609, LOC103836612, LOC103836617, LOC103836630, LOC103836638, LOC103836703, LOC103836710, LOC103836789, LOC103836840, LOC103836853, LOC103836892, LOC103836907, LOC103836910, LOC103836924, LOC103836944, LOC103836952, LOC103836953, LOC103836957, LOC103836958, LOC103836963, LOC103837007,
LOC103837016, LOC103837064, LOC103837076, LOC103837083, LOC103837129, LOC103837172, LOC103837189, LOC103837289, LOC103837315, LOC103837320, LOC103837368, LOC103837369, LOC103837370, LOC103837377, LOC103837459, LOC103837473, LOC103837503, LOC103837509, LOC103837516, LOC103837571, LOC103837574, LOC103837597, LOC103837642, LOC103837669, LOC103837672,
LOC103837700, LOC103837704, LOC103837717, LOC103837738, LOC103837742, LOC103837760, LOC103837776, LOC103837786, LOC103837787, LOC103837839, LOC103837871, LOC103837879, LOC103837904, LOC103837906, LOC103837936, LOC103838020, LOC103838043, LOC103838095, LOC103838115, LOC103838138, LOC103838144, LOC103838152, LOC103838156, LOC103838171, LOC103838212,
LOC103838240, LOC103838340, LOC103838382, LOC103838511, LOC103838533, LOC103838563, LOC103838606, LOC103838659, LOC103838686, LOC103838881, LOC103838908, LOC103838956, LOC103839010, LOC103839021, LOC103839030, LOC103839105, LOC103839174, LOC103839189, LOC103839191, LOC103839194, LOC103839198, LOC103839236, LOC103839241, LOC103839324, LOC103839325,
LOC103839366, LOC103839410, LOC103839449, LOC103839451, LOC103839578, LOC103839644, LOC103839659, LOC103839746, LOC103839760, LOC103839762, LOC103839903, LOC103840034, LOC103840035, LOC103840048, LOC103840168, LOC103840176, LOC103840178, LOC103840179, LOC103840190, LOC103840391, LOC103840397, LOC103840406, LOC103840431, LOC103840451, LOC103840453,
LOC103840458, LOC103840487, LOC103840509, LOC103840588, LOC103840607, LOC103840646, LOC103840670, LOC103840678, LOC103840710, LOC103840717, LOC103840723, LOC103840754, LOC103840782, LOC103840913, LOC103840999, LOC103841057, LOC103841058, LOC103841070, LOC103841150, LOC103841161, LOC103841163, LOC103841176, LOC103841216, LOC103841233, LOC103841235,
LOC103841246, LOC103841311, LOC103841319, LOC103841366, LOC103841367, LOC103841373, LOC103841378, LOC103841396, LOC103841437, LOC103841485, LOC103841528, LOC103841551, LOC103841554, LOC103841579, LOC103841585, LOC103841586, LOC103841694, LOC103841699, LOC103841711, LOC103841728, LOC103841729, LOC103841737, LOC103841754, LOC103841786, LOC103841818,
LOC103841828, LOC103841851, LOC103841921, LOC103841927, LOC103841995, LOC103842040, LOC103842045, LOC103842060, LOC103842067, LOC103842068, LOC103842082, LOC103842092, LOC103842098, LOC103842108, LOC103842112, LOC103842116, LOC103842117, LOC103842126, LOC103842129, LOC103842144, LOC103842167, LOC103842175, LOC103842177, LOC103842178, LOC103842183,
LOC103842190, LOC103842199, LOC103842255, LOC103842277, LOC103842296, LOC103842310, LOC103842317, LOC103842374, LOC103842448, LOC103842471, LOC103842498, LOC103842499, LOC103842508, LOC103842541, LOC103842571, LOC103842583, LOC103842584, LOC103842644, LOC103842664, LOC103842666, LOC103842696, LOC103842716, LOC103842721, LOC103842785, LOC103842832,
LOC103842873, LOC103842877, LOC103842898, LOC103842904, LOC103842914, LOC103842990, LOC103842991, LOC103843086, LOC103843100, LOC103843146, LOC103843155, LOC103843177, LOC103843184, LOC103843235, LOC103843266, LOC103843280, LOC103843356, LOC103843394, LOC103843447, LOC103843464, LOC103843548, LOC103843591, LOC103843593, LOC103843633, LOC103843638,
LOC103843654, LOC103843670, LOC103843671, LOC103843674, LOC103843692, LOC103843700, LOC103843707, LOC103843752, LOC103843753, LOC103843765, LOC103843771, LOC103843775, LOC103843793, LOC103843805, LOC103843815, LOC103843816, LOC103843827, LOC103843828, LOC103843831, LOC103843854, LOC103843956, LOC103843959, LOC103843965, LOC103843969, LOC103843973,
LOC103844010, LOC103844012, LOC103844015, LOC103844019, LOC103844032, LOC103844033, LOC103844040, LOC103844080, LOC103844113, LOC103844116, LOC103844149, LOC103844161, LOC103844170, LOC103844177, LOC103844178, LOC103844219, LOC103844233, LOC103844234, LOC103844239, LOC103844258, LOC103844289, LOC103844290, LOC103844320, LOC103844367, LOC103844400,
LOC103844401, LOC103844503, LOC103844513, LOC103844515, LOC103844582, LOC103844620, LOC103844622, LOC103844636, LOC103844659, LOC103844674, LOC103844699, LOC103844749, LOC103844777, LOC103844789, LOC103844847, LOC103844944, LOC103844967, LOC103844985, LOC103844986, LOC103844997, LOC103845000, LOC103845003, LOC103845095, LOC103845099, LOC103845145,
LOC103845181, LOC103845185, LOC103845218, LOC103845221, LOC103845231, LOC103845235, LOC103845247, LOC103845248, LOC103845249, LOC103845250, LOC103845252, LOC103845272, LOC103845275, LOC103845297, LOC103845307, LOC103845312, LOC103845380, LOC103845381, LOC103845418, LOC103845425, LOC103845457, LOC103845493, LOC103845511, LOC103845519, LOC103845524,
LOC103845554, LOC103845563, LOC103845603, LOC103845612, LOC103845613, LOC103845618, LOC103845623, LOC103845652, LOC103845691, LOC103845706, LOC103845708, LOC103845712, LOC103845766, LOC103845804, LOC103845812, LOC103845826, LOC103845857, LOC103845888, LOC103845896, LOC103845916, LOC103845980, LOC103846050, LOC103846080, LOC103846087, LOC103846100,
LOC103846109, LOC103846117, LOC103846141, LOC103846149, LOC103846190, LOC103846208, LOC103846256, LOC103846258, LOC103846283, LOC103846284, LOC103846285, LOC103846289, LOC103846309, LOC103846374, LOC103846377, LOC103846383, LOC103846388, LOC103846400, LOC103846403, LOC103846452, LOC103846467, LOC103846468, LOC103846476, LOC103846491, LOC103846498

Regulon: LOC103873730 targets
Product: protein LATERAL ORGAN BOUNDARIES
